Lipid metabolism > fatty acid biosynthesis > citrate shuttle > cytosolic NADP-dependent malic enzyme
Lotus japonicus, MapMan bin assignment (PLAZA 5.0)

Identifier: 5.1.1.4
Parent bin: Lipid metabolism > fatty acid biosynthesis > citrate shuttle

Genes assigned to this bin (4):
- Lj1g0004588
- Lj3g0007096
- Lj3g0017434
- Lj4g0015414
